DTTP biosynthesis in Nitratiruptor tergarcus DSM 16512

Class: Pyrimidine metabolism. Proteins placed by automatic annotation (unreviewed entries).

Member: thymidylate synthase (FAD) (EC 2.1.1.148). Genes: thyX (SAMN05660197_0440, A0A1W1WR09)
  dUMP + (6R)-5,10-methylene-5,6,7,8-tetrahydrofolate + NADPH + H(+) = dTMP + (6S)-5,6,7,8-tetrahydrofolate + NADP(+) [RHEA:29043]
